Pathway: Ribosome - Entamoeba dispar
KEGG pathway edi03010
Organism: Entamoeba dispar (Eukaryotes > Protists > Amoebozoa > Entamoeba)
Derived from the reference map by orthology, which does not show that the pathway is active here.
Class: Genetic Information Processing > Translation

Genes
EDI_070740: 40S ribosomal protein S2-4 [K02981]
EDI_188400: 40S ribosomal protein S2 [K02981]
EDI_195710: 40S ribosomal protein S3-3 [K02985]
EDI_269970: 40S ribosomal protein S3-3 [K02985]
EDI_245730: 40S ribosomal protein S3A [K02984]
EDI_037270: 40S ribosomal protein S3A [K02984]
EDI_344650: 40S ribosomal protein S3A [K02984]
EDI_169590: 40S ribosomal protein S3A [K02984]
EDI_217840: 40S ribosomal protein S4, X isoform [K02987]
EDI_067450: 40S ribosomal protein S4, X isoform [K02987]
EDI_318690: 40S ribosomal protein S4, X isoform [K02987]
EDI_264390: 40S ribosomal protein S4, X isoform [K02987]
EDI_031910: 40S ribosomal protein S4, X isoform [K02987]
EDI_246240: 40S ribosomal protein S5 [K02989]
EDI_012580: 40S ribosomal protein S5 [K02989]
EDI_323250: 40S ribosomal protein S5 [K02989]
EDI_023530: 40S ribosomal protein S6 [K02991]
EDI_051380: 40S ribosomal protein S6 [K02991]
EDI_026690: 40S ribosomal protein S6 [K02991]
EDI_306920: 40S ribosomal protein S6 [K02991]
EDI_071630: 40S ribosomal protein S7 [K02993]
EDI_204120: 40S ribosomal protein S7 [K02993]
EDI_284930: 40S ribosomal protein S8 [K02995]
EDI_100360: 40S ribosomal protein S8 [K02995]
EDI_103200: 40S ribosomal protein S8 [K02995]
EDI_135180: 40S ribosomal protein S9 [K02997]
EDI_007470: 40S ribosomal protein S9 [K02997]
EDI_106720: 40S ribosomal protein S9 [K02997]
EDI_038460: 40S ribosomal protein S9 [K02997]
EDI_097650: 40S ribosomal protein S10 [K02947]
EDI_121950: 40S ribosomal protein S10 [K02947]
EDI_306120: 40S ribosomal protein S11 [K02949]
EDI_348880: 40S ribosomal protein S11 [K02949]
EDI_131030: 40S ribosomal protein S12 [K02951]
EDI_311820: 40S ribosomal protein S12 [K02951]
EDI_093500: 40S ribosomal protein S12 [K02951]
EDI_125310: 40S ribosomal protein S13 [K02953]
EDI_214490: 40S ribosomal protein S13 [K02953]
EDI_326150: 40S ribosomal protein S14 [K02955]
EDI_124020: 40S ribosomal protein S15 [K02958]
EDI_336300: 40S ribosomal protein S15 [K02958]
EDI_172620: 40S ribosomal protein S15 [K02958]
EDI_180790: 40S ribosomal protein S15 [K02958]
EDI_060370: 40S ribosomal protein S15A [K02957]
EDI_130860: 40S ribosomal protein S15A [K02957]
EDI_083870: 40S ribosomal protein S15A [K02957]
EDI_008400: 40S ribosomal protein S16 [K02960]
EDI_076330: 40S ribosomal protein S16 [K02960]
EDI_259500: 40S ribosomal protein S16 [K02960]
EDI_031170: 40S ribosomal protein S16 [K02960]
EDI_100200: 40S ribosomal protein S17-A [K02962]
EDI_284170: 40S ribosomal protein S17-A [K02962]
EDI_166190: 40S ribosomal protein S17-A [K02962]
EDI_025670: 40S ribosomal protein S18 [K02964]
EDI_249300: 40S ribosomal protein S18 [K02964]
EDI_137420: 40S ribosomal protein S18 [K02964]
EDI_171750: 40S ribosomal protein S19 [K02966]
EDI_293010: 40S ribosomal protein S19 [K02966]
EDI_043460: 40S ribosomal protein S20 [K02969]
EDI_201320: 40S ribosomal protein S20 [K02969]
EDI_335230: 40S ribosomal protein S21 [K02971]
EDI_070710: 40S ribosomal protein S23 [K02973]
EDI_202690: 40S ribosomal protein S23 [K02973]
EDI_075870: 40S ribosomal protein S23 [K02973]
EDI_059910: 40S ribosomal protein S23 [K02973]
EDI_053170: 40S ribosomal protein S24-1 [K02974]
EDI_269700: 40S ribosomal protein S24-1 [K02974]
EDI_171760: 40S ribosomal protein S24-1 [K02974]
EDI_044790: 40S ribosomal protein S25 [K02975]
EDI_182700: 40S ribosomal protein S25 [K02975]
EDI_050060: 40S ribosomal protein S25 [K02975]
EDI_070950: 40S ribosomal protein S26E [K02976]
EDI_036630: 40S ribosomal protein S26E [K02976]
EDI_130820: 40S ribosomal protein S26E [K02976]
EDI_168360: 40S ribosomal protein S27 [K02978]
EDI_301730: 40S ribosomal protein S27 [K02978]
EDI_339950: 40S ribosomal protein S27 [K02978]
EDI_008980: 40S ribosomal protein S31 [K02977]
EDI_010970: 40S ribosomal protein S31 [K02977]
EDI_202780: 40S ribosomal protein SA [K02998]
EDI_226730: 40S ribosomal protein SA [K02998]
EDI_014180: 60S ribosomal protein L3 [K02925]
EDI_110190: 60S ribosomal protein L3 [K02925]
EDI_012710: 60S ribosomal protein L3 [K02925]
EDI_026770: 60S ribosomal protein L4 [K02930]
EDI_128980: 60S ribosomal protein L4 [K02930]
EDI_289740: 60S ribosomal protein L4 [K02930]
EDI_214470: 60S ribosomal protein L4 [K02930]
EDI_059370: 60S ribosomal protein L5 [K02932]
EDI_276230: 60S ribosomal protein L5 [K02932]
EDI_038050: 60S ribosomal protein L6 [K02934]
EDI_204130: 60S ribosomal protein L6-3 [K02934]
EDI_071640: 60S ribosomal protein L6 [K02934]
EDI_340850: 60S ribosomal protein L6 [K02934]
EDI_348300: 60S ribosomal protein L7 [K02937]
EDI_171890: 60S ribosomal protein L7 [K02937]
EDI_078640: 60S ribosomal protein L7 [K02937]
EDI_338240: 60S ribosomal protein L7-2 [K02937]
EDI_259620: 60S ribosomal protein L7 [K02937]
EDI_198080: 60S ribosomal protein L7A-2 [K02936]
EDI_331000: 60S ribosomal protein L7A-2 [K02936]
EDI_281020: 60S ribosomal protein L7A-2 [K02936]
EDI_229820: 60S ribosomal protein L7A-2 [K02936]
EDI_099550: 60S ribosomal protein L8 [K02938]
EDI_281410: 60S ribosomal protein L8 [K02938]
EDI_190710: 60S ribosomal protein L8 [K02938]
EDI_134810: 60S ribosomal protein L9 [K02940]
EDI_012610: 60S ribosomal protein L9 [K02940]
EDI_260190: 60S ribosomal protein L9 [K02940]
EDI_246460: 60S ribosomal protein L10-1 [K02866]
EDI_318630: 60S ribosomal protein L10-1 [K02866]
EDI_184930: 60S ribosomal protein L10 [K02866]
EDI_129290: 60S ribosomal protein L10A-2 [K02865]
EDI_129360: 60S ribosomal protein L10A-2 [K02865]
EDI_259540: 60S ribosomal protein L11 [K02868]
EDI_148050: 60S ribosomal protein L11 [K02868]
EDI_023540: 60S ribosomal protein L11 [K02868]
EDI_131910: 60S ribosomal protein L12 [K02870]
EDI_082610: 60S ribosomal protein L12 [K02870]
EDI_230580: 60S ribosomal protein L12 [K02870]
EDI_016340: 60S ribosomal protein L13 [K02873]
EDI_201630: 60S ribosomal protein L16-B [K02872]
EDI_100630: 60S ribosomal protein L16-B [K02872]
EDI_115400: 60S ribosomal protein L16-B [K02872]
EDI_168680: 60S ribosomal protein L13A [K02872]
EDI_245890: 60S ribosomal protein L14-A [K02875]
EDI_072440: 60S ribosomal protein L14 [K02875]
EDI_059940: 60S ribosomal protein L15 [K02877]
EDI_070720: 60S ribosomal protein L15 [K02877]
EDI_188420: 60S ribosomal protein L15 [K02877]
EDI_041230: 60S ribosomal protein L17 [K02880]
EDI_287640: 60S ribosomal protein L17 [K02880]
EDI_190840: 60S ribosomal protein L17 [K02880]
EDI_143690: 60S ribosomal protein L18-B [K02883]
EDI_295340: 60S ribosomal protein L18-B [K02883]
EDI_019070: 60S ribosomal protein L18A [K02882]
EDI_252930: 60S ribosomal protein L18A [K02882]
EDI_004570: 60S ribosomal protein L18A [K02882]
EDI_272990: 60S ribosomal protein L18A [K02882]
EDI_000700: 60S ribosomal protein L19-1 [K02885]
EDI_092840: 60S ribosomal protein L19-1 [K02885]
EDI_030770: 60S ribosomal protein L21 [K02889]
EDI_128900: 60S ribosomal protein L21 [K02889]
EDI_251470: 60S ribosomal protein L21 [K02889]
EDI_270530: 60S ribosomal protein L22 [K02891]
EDI_272010: 60S ribosomal protein L23 [K02894]
EDI_324330: 60S ribosomal protein L23 [K02894]
EDI_313960: 60S ribosomal protein L23 [K02894]
EDI_251540: 60S ribosomal protein L23A [K02893]
EDI_139480: 60S ribosomal protein L24 [K02896]
EDI_082580: 60S ribosomal protein L24 [K02896]
EDI_093260: 60S ribosomal protein L24 [K02896]
EDI_007610: 60S ribosomal protein L26 [K02898]
EDI_311980: 60S ribosomal protein L26 [K02898]
EDI_269940: 60S ribosomal protein L27-A [K02901]
EDI_334680: 60S ribosomal protein L27-A [K02901]
EDI_078660: 60S ribosomal protein L27A-2/4 [K02900]
EDI_260730: 60S ribosomal protein L27A-3 [K02900]
EDI_278060: 60S ribosomal protein L27A-3 [K02900]
EDI_070650: 60S ribosomal protein L27A-3 [K02900]
EDI_033080: 60S ribosomal protein L30-2 [K02908]
EDI_198780: 60S ribosomal protein L30-2 [K02908]
EDI_216300: 60S ribosomal protein L31 [K02910]
EDI_043260: 60S ribosomal protein L31 [K02910]
EDI_205680: 60S ribosomal protein L31 [K02910]
EDI_024180: 60S ribosomal protein L32 [K02912]
EDI_165880: 60S ribosomal protein L32 [K02912]
EDI_246420: 60S ribosomal protein L32 [K02912]
EDI_095630: 60S ribosomal protein L34-A [K02915]
EDI_240910: 60S ribosomal protein L34-A [K02915]
EDI_282650: 60S ribosomal protein L34-A [K02915]
EDI_085810: 60S ribosomal protein L35-3 [K02918]
EDI_180250: 60S ribosomal protein L35-3 [K02918]
EDI_178040: 60S ribosomal protein L35A-3 [K02917]
EDI_244880: 60S ribosomal protein L35A-3 [K02917]
EDI_238970: 60S ribosomal protein L35A-3 [K02917]
EDI_124780: 60S ribosomal protein L36 [K02920]
EDI_191980: 60S ribosomal protein L36 [K02920]
EDI_335200: 60S ribosomal protein L37A [K02921]
EDI_037040: 60S ribosomal protein L38 [K02923]
EDI_037170: 60S ribosomal protein L38 [K02923]
EDI_132060: 60S acidic ribosomal protein P0 [K02941]
EDI_053040: 60S acidic ribosomal protein P0 [K02941]
EDI_172360: 60S acidic ribosomal protein P0 [K02941]
EDI_150680: 60S acidic ribosomal protein P0 [K02941]
EDI_049750: 60S acidic ribosomal protein P0 [K02941]
EDI_343340: 60S acidic ribosomal protein P1 [K02942]
EDI_037920: 60S acidic ribosomal protein P1 [K02942]
EDI_037930: 60S acidic ribosomal protein P1-alpha [K02942]
EDI_005370: 60S acidic ribosomal protein P2 [K02943]
EDI_165660: 60S acidic ribosomal protein P2 [K02943]
EDI_310180: 60S acidic ribosomal protein P2 [K02943]
EDI_315700: 60S acidic ribosomal protein P2 [K02943]
